Threonine and Lysine Metabolism in Campylobacter iguaniorum 1485E
Subsystem of EMBL GEMs Campylobacter iguaniorum 1485E, a genome-scale metabolic model of Campylobacter iguaniorum 1485E. It holds 13 reactions and 14 genes.
The model file names no subsystems; reactions are grouped by the subsystem or pathway that their identifiers have in BiGG, VMH, KEGG or MetaCyc, so a group may be only a fragment of its pathway.

- L-Aspartate + ATP ⇌ 4-Phospho-L-aspartate + ADP in the cytosol. Aspartate kinase (EC 2.7.2.4), encoded by WP_038454574.1.
- L-Aspartate 4-semialdehyde + NADP+ + Phosphate ⇌ 4-Phospho-L-aspartate + H+ + NADPH in the cytosol. Aspartate-semialdehyde dehydrogenase (EC 1.2.1.11), encoded by WP_038453179.1.
- L-Allo-threonine + NADP+ ⇌ L-2-Amino-3-oxobutanoate + H+ + NADPH in the cytosol. L-allo-threonine dehydrogenase (EC 1.1.1.381), encoded by WP_038454168.1.
- L-Homoserine + NADP+ ⇌ L-Aspartate 4-semialdehyde + H+ + NADPH in the cytosol. Homoserine dehydrogenase (NADPH) (EC 1.1.1.3), encoded by WP_038452962.1.
- L-Aspartate 4-semialdehyde + Pyruvate → 2,3-Dihydrodipicolinate + H+ + 2 H2O in the cytosol. Dihydrodipicolinate synthase, encoded by WP_038454510.1.
- 2,3-Dihydrodipicolinate + H+ + NADPH → NADP+ + 2,3,4,5-Tetrahydrodipicolinate in the cytosol. Dihydrodipicolinate reductase (NADPH) (EC 1.3.1.26), encoded by WP_038452974.1.
- H2O + Succinyl-CoA + 2,3,4,5-Tetrahydrodipicolinate → CoA + N-Succinyl-2-L-amino-6-oxoheptanedioate in the cytosol. Tetrahydrodipicolinate succinylase (EC 2.3.1.117), encoded by WP_038453312.1 or WP_038454912.1.
- 2-Oxoglutarate + N-Succinyl-LL-2,6-diaminoheptanedioate ⇌ L-Glutamate + N-Succinyl-2-L-amino-6-oxoheptanedioate in the cytosol. Succinyldiaminopimelate transaminase (EC 2.6.1.17), encoded by WP_038454425.1.
- ATP + L-Homoserine → ADP + H+ + O-Phospho-L-homoserine in the cytosol. Homoserine kinase (EC 2.7.1.39), encoded by WP_038453108.1.
- H2O + O-Phospho-L-homoserine → Phosphate + L-Threonine in the cytosol. Threonine synthase (EC 4.2.3.1), encoded by WP_038454547.1.
- H2O + N-Succinyl-LL-2,6-diaminoheptanedioate → LL-2,6-Diaminoheptanedioate + Succinate in the cytosol. Succinyl-diaminopimelate desuccinylase (EC 3.5.1.18), encoded by WP_038453777.1.
- LL-2,6-Diaminoheptanedioate ⇌ Meso-2,6-Diaminoheptanedioate in the cytosol. Diaminopimelate epimerase (EC 5.1.1.7), encoded by WP_038455352.1.
- Meso-2,6-Diaminoheptanedioate + H+ → CO2 + L-Lysine in the cytosol. Diaminopimelate decarboxylase (EC 4.1.1.20), encoded by WP_038452916.1.